AGORA2 Streptococcus parasanguinis ERR2221190: Aminosugar metabolism
Organism: Streptococcus parasanguinis ERR2221190
15 reactions and 20 genes.

- N-acetylneuraminate → N-acetyl-D-mannosamine + Pyruvate in the cytosol. N-Acetylneuraminate lyase (EC 4.1.3.3), encoded by ERR2221190.contigs.RAST.CDS.1024.
- N-acetyl-D-mannosamine + ATP → N-acetyl-D-mannosamine 6-phosphate(2-) + ADP + H+ in the cytosol. N-Acetyl-D-Mannosamine Kinase (EC 2.7.1.60), encoded by ERR2221190.contigs.RAST.CDS.942 or ERR2221190.contigs.RAST.CDS.1549 or ERR2221190.contigs.RAST.CDS.1025.
- N-acetyl-D-mannosamine 6-phosphate(2-) ⇌ N-acetyl-D-glucosamine 6-phosphate(2-) in the cytosol. N-acetylmannosamine 6-phosphate epimerase (EC 5.1.3.9), encoded by ERR2221190.contigs.RAST.CDS.1018.
- N-acetyl-D-glucosamine 6-phosphate(2-) + H2O → Acetate + D-Glucosamine 6-phosphate in the cytosol. N-Acetylglucosamine-6-Phosphate Deacetylase (EC 3.5.1.25), encoded by ERR2221190.contigs.RAST.CDS.728.
- D-Glucosamine 6-phosphate + H2O → D-Fructose 6-phosphate + Ammonium in the cytosol. Glucosamine-6-Phosphate Deaminase (EC 3.5.99.6), encoded by ERR2221190.contigs.RAST.CDS.1833.
- D-Fructose 6-phosphate + L-glutamine → D-Glucosamine 6-phosphate + L-glutamate in the cytosol. Glutamine-Fructose-6-Phosphate Transaminase (EC 2.6.1.16), encoded by ERR2221190.contigs.RAST.CDS.1290.
- H2O + UDP-N-acetyl-alpha-D-glucosamine(2-) ⇌ N-acetyl-D-mannosamine + H+ + UDP in the cytosol. UDP-N-acetyl-D-glucosamine 2-epimerase (Hydrolysis) (EC 3.2.1.183, 5.1.3.14, 5.1.3.7), encoded by ERR2221190.contigs.RAST.CDS.521 or ERR2221190.contigs.RAST.CDS.922.
- N,N-diacetylchitobiose + H2O ⇌ 2 N-acetyl-D-glucosamine in the cytosol. Hexosaminidase (EC 3.2.1.52), encoded by ERR2221190.contigs.RAST.CDS.488 or ERR2221190.contigs.RAST.CDS.1139 or ERR2221190.contigs.RAST.CDS.1504.
- N-acetyl-D-glucosamine + ATP → N-acetyl-D-glucosamine 6-phosphate(2-) + ADP + H+ in the cytosol. N-Acetylglucosamine Kinase (EC 2.7.1.59), no gene assigned.
- N-acetylneuraminate + CTP → CMP-N-acetyl-beta-neuraminate(2-) + Diphosphate in the cytosol. CMP Sialic Acid Synthase (EC 2.7.7.43), encoded by ERR2221190.contigs.RAST.CDS.146.
- N-Acetyl-D-glucosamine 1-phosphate + H+ + UTP → Diphosphate + UDP-N-acetyl-alpha-D-glucosamine(2-) in the cytosol. UDP-N-Acetylglucosamine Diphosphorylase (EC 2.7.7.23), encoded by ERR2221190.contigs.RAST.CDS.1790 and ERR2221190.contigs.RAST.CDS.1790.
- UDP-N-acetyl-alpha-D-glucosamine(2-) ⇌ UDP-N-acetyl-D-mannosamine in the cytosol. UDP-N-acetylglucosamine 2-epimerase (EC 5.1.3.14), encoded by ERR2221190.contigs.RAST.CDS.922 or ERR2221190.contigs.RAST.CDS.521.
- UDP-N-acetyl-D-mannosamine + Undecaprenyl diphospho N-acetyl-glucosamine ⇌ N-Acetyl-beta-D-mannosaminyl-1,4-N-acetyl-D- glucosaminyldiphosphoundecaprenol + H+ + UDP in the cytosol. beta-1,4-N-acetylmannosaminyltransferase (EC 2.4.1.187), encoded by ERR2221190.contigs.RAST.CDS.527.
- UDP-N-acetyl-alpha-D-glucosamine(2-) ⇌ UDP-N-acetyl-D-galactosamine(2-) in the cytosol. UDP-N-Acetylglucosamine 4-Epimerase (EC 5.1.3.7), encoded by ERR2221190.contigs.RAST.CDS.484 or ERR2221190.contigs.RAST.CDS.1749.
- Phosphoenolpyruvate + UDP-N-acetyl-alpha-D-glucosamine(2-) ⇌ phosphate + UDP-N-acetyl-3-O-(1-carboxyvinyl)-D-glucosamine in the cytosol. UDP-N-acetylglucosamine 1-carboxyvinyltransferase (EC 2.5.1.7), encoded by ERR2221190.contigs.RAST.CDS.1724 or ERR2221190.contigs.RAST.CDS.1863.